One subsystem of Path2Models BMID000000140893, a genome-scale metabolic model of Plasmodium chabaudi chabaudi: 7 reactions and 6 genes.
The model assigns no subsystems; reactions are grouped by the KEGG pathway of their KEGG reaction, so a group may be only a fragment of its pathway. Arrows are two-way because the pipeline did not curate directions.

reaction | equation | compartment | EC | gene rule | PMID
acyl-CoA:1,2-diacyl-sn-glycerol O-acyltransferase | CoA + a triacylglycerol <-> acyl-CoA + 1,2-diacyl-sn-glycerol | intracellular | 2.3.1.20 | PC301445_00_0 | -
1,2-diacyl-sn-glycerol 3-phosphate phosphohydrolase | 1,2-diacyl-sn-glycerol + phosphate <-> a 1,2-diacylglycerol-3-phosphate + H2O | intracellular | 3.1.3.4, 3.1.3.81 | PC000057_00_0 or PC000129_00_0 or PC000145_02_0 | -
ATP:1,2-diacylglycerol 3-phosphotransferase | H(+) + a 1,2-diacylglycerol-3-phosphate + ADP <-> ATP + 1,2-diacyl-sn-glycerol | intracellular | 2.7.1.107 | PC000145_02_0 or PC000057_00_0 or PC000129_00_0 | -
triacylglycerol acylhydrolase | H2O + a triacylglycerol <-> H(+) + 1,2-diacyl-sn-glycerol + fatty acid anion | intracellular | 3.1.1.3, 3.1.1.34, 3.1.1.79 | PC301445_00_0 | -
acyl-CoA:sn-glycerol-3-phosphate 1-O-acyltransferase | CoA + 1-acyl-sn-glycerol 3-phosphate <-> acyl-CoA + sn-glycerol 3-phosphate(2-) | intracellular | 2.3.1.15 | PC000866_01_0 | -
ATP:glycerol 3-phosphotransferase | H(+) + sn-glycerol 3-phosphate(2-) + ADP <-> ATP + alditol | intracellular | 2.7.1.30 | PC001056_02_0 | -
sn-glycerol-3-phosphate phosphohydrolase | H2O + sn-glycerol 3-phosphate(2-) <-> alditol + phosphate | intracellular | 3.1.3.21 | PC001056_02_0 | -

Subsystem: Glycerolipid metabolism